# Citrate cycle (TCA cycle) - Chromobacterium vaccinii
KEGG pathway cvc00020
Organism: Chromobacterium vaccinii (Prokaryotes > Bacteria > Betaproteobacteria > Chromobacterium)
Genes are placed on KEGG's reference pathway by orthology. The organism may not use every step.
Only part of this genome's gene assignments is listed here.
Class: Metabolism > Carbohydrate metabolism

Citrate cycle (TCA cycle, Krebs cycle) (module M00009, complete in this genome):
(1) Acetyl-CoA + Oxaloacetate <=> Citrate. Citrate + CoA <=> Acetyl-CoA + H2O + Oxaloacetate (R00351, EC 2.3.3.1, 2.3.3.5). Catalysed by citrate synthase: BKX93_18415; 2-methylcitrate synthase: BKX93_00520.
(2) Citrate <=> Isocitrate. Citrate <=> cis-Aconitate + H2O (R01325, EC 4.2.1.3). Catalysed by aconitate hydratase 2 / 2-methylisocitrate dehydratase: BKX93_02660; aconitate hydratase A / 2-methylisocitrate dehydratase: BKX93_18700. Then: Isocitrate <=> cis-Aconitate + H2O (R01900, EC 4.2.1.3). Catalysed by aconitate hydratase 2 / 2-methylisocitrate dehydratase: BKX93_02660; aconitate hydratase A / 2-methylisocitrate dehydratase: BKX93_18700. Alternatively: Citrate <=> Isocitrate (R01324, EC 4.2.1.3). Catalysed by aconitate hydratase 2 / 2-methylisocitrate dehydratase: BKX93_02660; aconitate hydratase A / 2-methylisocitrate dehydratase: BKX93_18700.
(3) Isocitrate => 2-Oxoglutarate. Isocitrate + NADP+ <=> Oxalosuccinate + NADPH + H+ (R01899, EC 1.1.1.42). Catalysed by isocitrate dehydrogenase: BKX93_09170. Then: Oxalosuccinate <=> 2-Oxoglutarate + CO2 (R00268, EC 1.1.1.42). Catalysed by isocitrate dehydrogenase: BKX93_09170. Alternatively: Isocitrate + NADP+ <=> 2-Oxoglutarate + CO2 + NADPH + H+ (R00267, EC 1.1.1.42). Catalysed by isocitrate dehydrogenase: BKX93_09170.
(4) 2-Oxoglutarate + Enzyme N6-(lipoyl)lysine => [Dihydrolipoyllysine-residue succinyltransferase] S-succinyldihydrolipoyllysine. 2-Oxoglutarate + Thiamin diphosphate <=> 3-Carboxy-1-hydroxypropyl-ThPP + CO2 (R00621, EC 1.2.4.2). Catalysed by 2-oxoglutarate dehydrogenase E1 component: BKX93_18420. Then: 3-Carboxy-1-hydroxypropyl-ThPP + Enzyme N6-(lipoyl)lysine <=> [Dihydrolipoyllysine-residue succinyltransferase] S-succinyldihydrolipoyllysine + Thiamin diphosphate (R03316, EC 1.2.4.2). Catalysed by 2-oxoglutarate dehydrogenase E1 component: BKX93_18420. Alternatively: 2-Oxoglutarate + Enzyme N6-(lipoyl)lysine <=> [Dihydrolipoyllysine-residue succinyltransferase] S-succinyldihydrolipoyllysine + CO2 (R01700, EC 1.2.4.2). Catalysed by 2-oxoglutarate dehydrogenase E1 component: BKX93_18420.
(5) [Dihydrolipoyllysine-residue succinyltransferase] S-succinyldihydrolipoyllysine <=> Succinyl-CoA + Enzyme N6-(dihydrolipoyl)lysine. Succinyl-CoA + Enzyme N6-(dihydrolipoyl)lysine <=> CoA + [Dihydrolipoyllysine-residue succinyltransferase] S-succinyldihydrolipoyllysine (R02570, EC 2.3.1.61). Catalysed by 2-oxoglutarate dehydrogenase E2 component (dihydrolipoamide succinyltransferase): BKX93_18425.
(6) Enzyme N6-(dihydrolipoyl)lysine <=> Enzyme N6-(lipoyl)lysine. Enzyme N6-(dihydrolipoyl)lysine + NAD+ <=> Enzyme N6-(lipoyl)lysine + NADH + H+ (R07618, EC 1.8.1.4). Catalysed by dihydrolipoyl dehydrogenase: BKX93_00415, BKX93_12745, BKX93_18435.
(7) Succinyl-CoA <=> Succinate. ATP + Succinate + CoA <=> ADP + Orthophosphate + Succinyl-CoA (R00405, EC 6.2.1.5). Catalysed by succinyl-CoA synthetase alpha subunit: BKX93_18445; succinyl-CoA synthetase beta subunit: BKX93_18440.
(8) Succinate <=> Fumarate. Quinone + Succinate <=> Hydroquinone + Fumarate (R02164, EC 1.3.5.1). Catalysed by succinate dehydrogenase flavoprotein subunit: BKX93_18400; succinate dehydrogenase iron-sulfur subunit: BKX93_18405; succinate dehydrogenase membrane anchor subunit: BKX93_18395; succinate dehydrogenase flavoprotein subunit: BKX93_07580; succinate dehydrogenase iron-sulfur subunit: BKX93_07575; succinate dehydrogenase subunit C: BKX93_07570.
(9) Fumarate <=> (S)-Malate. (S)-Malate <=> Fumarate + H2O (R01082, EC 4.2.1.2). Catalysed by fumarate hydratase, class I: BKX93_08135; fumarate hydratase, class II: BKX93_18695.
(10) (S)-Malate <=> Oxaloacetate. (S)-Malate + NAD+ <=> Oxaloacetate + NADH + H+ (R00342, EC 1.1.1.37). Catalysed by malate dehydrogenase: BKX93_18380.

Pyruvate oxidation, pyruvate => acetyl-CoA (module M00307, complete in this genome):
(1) Pyruvate + Thiamin diphosphate => 2-(alpha-Hydroxyethyl)thiamine diphosphate. Pyruvate + Thiamin diphosphate <=> 2-(alpha-Hydroxyethyl)thiamine diphosphate + CO2 (R00014, EC 1.2.4.1). Catalysed by pyruvate dehydrogenase E1 component: BKX93_12755.
(2) 2-(alpha-Hydroxyethyl)thiamine diphosphate + Enzyme N6-(lipoyl)lysine <=> [Dihydrolipoyllysine-residue acetyltransferase] S-acetyldihydrolipoyllysine + Thiamin diphosphate (R03270, EC 1.2.4.1). Catalysed by pyruvate dehydrogenase E1 component: BKX93_12755.
(3) [Dihydrolipoyllysine-residue acetyltransferase] S-acetyldihydrolipoyllysine <=> Acetyl-CoA + Enzyme N6-(dihydrolipoyl)lysine. Acetyl-CoA + Enzyme N6-(dihydrolipoyl)lysine <=> CoA + [Dihydrolipoyllysine-residue acetyltransferase] S-acetyldihydrolipoyllysine (R02569, EC 2.3.1.12). Catalysed by pyruvate dehydrogenase E2 component (dihydrolipoyllysine-residue acetyltransferase): BKX93_12750.
  Alternative to steps 1-3: Pyruvate => Acetyl-CoA. Pyruvate + CoA + NAD+ <=> Acetyl-CoA + CO2 + NADH + H+ (R00209, EC 1.2.1.104). Catalysed by pyruvate dehydrogenase E1 component: BKX93_12755; dihydrolipoyl dehydrogenase: BKX93_00415, BKX93_12745, BKX93_18435; pyruvate dehydrogenase E2 component (dihydrolipoyllysine-residue acetyltransferase): BKX93_12750.
(4) Enzyme N6-(dihydrolipoyl)lysine <=> Enzyme N6-(lipoyl)lysine. Reaction R07618 (BKX93_00415, BKX93_12745, BKX93_18435), as in step 6 of module M00009.

Modules complete in this genome:
  Citrate cycle, first carbon oxidation, oxaloacetate => 2-oxoglutarate (M00010)
  Citrate cycle, second carbon oxidation, 2-oxoglutarate => oxaloacetate (M00011)
  Citrate cycle (TCA cycle, Krebs cycle) (M00009)
  Pyruvate oxidation, pyruvate => acetyl-CoA (M00307)
  Methylcitrate cycle (M00982)
